L-histidine biosynthesis in Flavobacterium urocaniciphilum

Class: Amino-acid biosynthesis. Proteins placed by automatic annotation (unreviewed entries).

Sub-pathway: L-histidine from 5-phospho-alpha-D-ribose 1-diphosphate
Step 1 of 9: ATP phosphoribosyltransferase (EC 2.4.2.17). Genes: hisG (SAMN05444005_101648, A0A1H8ZE52)
  1-(5-phospho-beta-D-ribosyl)-ATP + diphosphate = 5-phospho-alpha-D-ribose 1-diphosphate + ATP [RHEA:18473]
Step 3 of 9: phosphoribosyl-AMP cyclohydrolase (EC 3.5.4.19); phosphoribosyl-ATP diphosphatase (EC 3.6.1.31). Genes: hisI (SAMN05444005_101656, A0A1H8ZE04)
  1-(5-phospho-beta-D-ribosyl)-5'-AMP + H2O = 1-(5-phospho-beta-D-ribosyl)-5-[(5-phospho-beta-D-ribosylamino)methylideneamino]imidazole-4-carboxamide [RHEA:20049]
  1-(5-phospho-beta-D-ribosyl)-ATP + H2O = 1-(5-phospho-beta-D-ribosyl)-5'-AMP + diphosphate + H(+) [RHEA:22828]
Step 4 of 9: 1-(5-phosphoribosyl)-5-[(5-phosphoribosylamino)methylideneamino]imidazole-4-carboxamide isomerase (EC 5.3.1.16). Genes: hisA (SAMN05444005_101654, A0A1H8ZE00)
  1-(5-phospho-beta-D-ribosyl)-5-[(5-phospho-beta-D-ribosylamino)methylideneamino]imidazole-4-carboxamide = 5-[(5-phospho-1-deoxy-D-ribulos-1-ylimino)methylamino]-1-(5-phospho-beta-D-ribosyl)imidazole-4-carboxamide [RHEA:15469]
Step 5 of 9: imidazole glycerol-phosphate synthase (EC 4.3.2.10). Genes: hisF (SAMN05444005_101655, A0A1H8ZE13)
  5-[(5-phospho-1-deoxy-D-ribulos-1-ylimino)methylamino]-1-(5-phospho-beta-D-ribosyl)imidazole-4-carboxamide + L-glutamine = D-erythro-1-(imidazol-4-yl)glycerol 3-phosphate + 5-amino-1-(5-phospho-beta-D-ribosyl)imidazole-4-carboxamide + L-glutamate + H(+) [RHEA:24793]
Step 5 of 9: imidazole glycerol-phosphate synthase (EC 4.3.2.10); glutaminase (EC 3.5.1.2). Genes: hisH (SAMN05444005_101652, A0A1H8ZDU0)
  5-[(5-phospho-1-deoxy-D-ribulos-1-ylimino)methylamino]-1-(5-phospho-beta-D-ribosyl)imidazole-4-carboxamide + L-glutamine = D-erythro-1-(imidazol-4-yl)glycerol 3-phosphate + 5-amino-1-(5-phospho-beta-D-ribosyl)imidazole-4-carboxamide + L-glutamate + H(+) [RHEA:24793]
  L-glutamine + H2O = L-glutamate + NH4(+) [RHEA:15889]
Step 6 of 9: imidazoleglycerol-phosphate dehydratase (EC 4.2.1.19); histidinol-phosphatase (EC 3.1.3.15). Genes: hisB (SAMN05444005_101651, A0A1H8ZDL0)
  D-erythro-1-(imidazol-4-yl)glycerol 3-phosphate = 3-(imidazol-4-yl)-2-oxopropyl phosphate + H2O [RHEA:11040]
  L-histidinol phosphate + H2O = L-histidinol + phosphate [RHEA:14465]
Step 7 of 9: histidinol-phosphate transaminase (EC 2.6.1.9). Genes: hisC (SAMN05444005_101650, A0A1H8ZDT6)
  L-histidinol phosphate + 2-oxoglutarate = 3-(imidazol-4-yl)-2-oxopropyl phosphate + L-glutamate [RHEA:23744]
Step 9 of 9: histidinol dehydrogenase (EC 1.1.1.23). Genes: hisD (SAMN05444005_101649, A0A1H8ZE77)
  L-histidinol + 2 NAD(+) + H2O = L-histidine + 2 NADH + 3 H(+) [RHEA:20641]
